Quorum sensing - Citrobacter arsenatis
KEGG pathway cars02024
Organism: Citrobacter arsenatis (Prokaryotes > Bacteria > Enterobacteria > Citrobacter)
The steps and any description are KEGG's general ones. This genome's genes are matched to them by orthology.
Class: Cellular Processes > Cellular community - prokaryotes

[Interactions and regulation (reference wiring, genes placed by orthology)]
  qseC activates qseB, kdpE and glrR by phosphorylation.
  glrR indirectly represses expression of E1B03_06505 [fusK] and E1B03_06510 [fusR].
  qseB induces expression of flhD and flhC.
  qseB represses expression of E1B03_06505 [fusK] and E1B03_06510 [fusR].
  qseE activates glrR by phosphorylation.
  luxS is linked to R-THMF (relation type not given).
  E1B03_06505 [fusK] activates E1B03_06510 [fusR] by phosphorylation.
  pdeR acts indirectly on E1B03_20105 [bapA].
  crp induces expression of zur.

[Genes]
  ribA (E1B03_14295): GTP cyclohydrolase II [K01497; EC 3.5.4.25]
  aroG (E1B03_08935): 3-deoxy-7-phosphoheptulonate synthase AroG [K01626; EC 2.5.1.54]
  aroH (E1B03_12005): 3-deoxy-7-phosphoheptulonate synthase AroH [K01626; EC 2.5.1.54]
  aroF (E1B03_20000): 3-deoxy-7-phosphoheptulonate synthase AroF [K01626; EC 2.5.1.54]
  E1B03_14360: anthranilate synthase component 1 [K01657; EC 4.1.3.27]
  fadD (E1B03_15710): long-chain-fatty-acid--CoA ligase FadD [K01897; EC 6.2.1.3]
  livG (E1B03_24740): high-affinity branched-chain amino acid ABC transporter ATP-binding protein LivG [K01995]
  livF (E1B03_24735): high-affinity branched-chain amino acid ABC transporter ATP-binding protein LivF [K01996]
  livH (E1B03_24750): high-affinity branched-chain amino acid ABC transporter permease LivH [K01997]
  E1B03_24745: high-affinity branched-chain amino acid ABC transporter permease LivM [K01998]
  livk (E1B03_24755): high-affinity branched-chain amino acid ABC transporter substrate-binding protein LivK [K01999]
  E1B03_24765: branched-chain amino acid ABC transporter substrate-binding protein [K01999]
  E1B03_11435: ATP-binding cassette domain-containing protein [K02031]
  E1B03_13320: ABC transporter ATP-binding protein [K02031]
  E1B03_13650: ABC transporter permease [K02053]
  flhC (E1B03_16155): flagellar transcriptional activator FlhC [K02402]
  flhD (E1B03_16160): flagellar transcriptional activator FlhD [K02403]
  secA (E1B03_05035): preprotein translocase subunit SecA [K03070; EC 7.4.2.8]
  secB (E1B03_25515): protein-export chaperone SecB [K03071]
  secE (E1B03_02325): preprotein translocase subunit SecE [K03073]
  secG (E1B03_23365): preprotein translocase subunit SecG [K03075]
  secY (E1B03_24050): preprotein translocase subunit SecY [K03076]
  E1B03_20045: signal recognition particle protein [K03106; EC 3.6.5.4]
  ftsY (E1B03_24785): signal recognition particle-docking protein FtsY [K03110]
  yajC (E1B03_06745): preprotein translocase subunit YajC [K03210]
  yidC (E1B03_00980): membrane protein insertase YidC [K03217]
  hfq (E1B03_03390): host factor-I protein [K03666]
  luxS (E1B03_20585): S-ribosylhomocysteine lyase [K07173; EC 4.4.1.21]
  qseC (E1B03_22420): two-component system sensor histidine kinase QseC [K07645; EC 2.7.13.3]
  qseB (E1B03_22415): two-component system, OmpR family, response regulator QseB [K07666]
  kdpE (E1B03_08585): two-component system, OmpR family, KDP operon response regulator KdpE [K07667]
  qseE (E1B03_19760): two component system sensor histidine kinase QseE/GlrK [K07711; EC 2.7.13.3]
  glrR (E1B03_19750): two-component system, NtrC family, response regulator GlrR [K07715]
  rcsA (E1B03_16495): LuxR family transcriptional regulator, capsular biosynthesis positive transcription factor [K07781]
  sdiA (E1B03_16340): LuxR family transcriptional regulator, quorum-sensing system regulator SdiA [K07782]
  zur (E1B03_02695): Fur family transcriptional regulator, zinc uptake regulator [K09823]
  E1B03_13595: DMT family transporter [K09936]
  E1B03_24685: DMT family transporter [K09936]
  oppF (E1B03_14755): murein tripeptide/oligopeptide ABC transporter ATP binding protein OppF [K10823]
  crp (E1B03_24330): CRP/FNR family transcriptional regulator, cyclic AMP receptor protein [K10914]
  ribD (E1B03_06785): bifunctional diaminohydroxyphosphoribosylaminopyrimidine deaminase/5-amino-6-(5-phosphoribosylamino)uracil reductase RibD [K11752; EC 3.5.4.26, 1.1.1.193]
  pdeR (E1B03_14250): cyclic di-GMP phosphodiesterase [K14051; EC 3.1.4.52]
  E1B03_10005: oligopeptide ABC transporter substrate-binding protein OppA [K15580]
  E1B03_14060: peptide ABC transporter substrate-binding protein [K15580]
  oppA (E1B03_14775): oligopeptide ABC transporter substrate-binding protein OppA [K15580]
  oppB (E1B03_14770): oligopeptide ABC transporter permease OppB [K15581]
  oppC (E1B03_14765): oligopeptide ABC transporter permease OppC [K15582]
  oppD (E1B03_14760): murein tripeptide/oligopeptide ABC transporter ATP binding protein OppD [K15583]
  mdtQ (E1B03_17605): outer membrane protein, multidrug efflux system [K18139]
  E1B03_06505: MASE1 sensor histidine kinase [K20263; EC 2.7.13.3]
  E1B03_06510: response regulator transcription factor [K20264]
  E1B03_20105: BapA prefix-like domain-containing protein [K20276]
